# Peroxisome - Thermoanaerobacter italicus
KEGG pathway tit04146
Organism: Thermoanaerobacter italicus (Prokaryotes > Bacteria > Clostridia > Thermoanaerobacter)
Projected from a reference pathway through KEGG orthologs, so not all of it need apply to this organism.
Class: Cellular Processes > Transport and catabolism

## Genes
Thit_1761: AMP-dependent synthetase and ligase [K01897; EC 6.2.1.3]
Thit_0372: isocitrate dehydrogenase, NADP-dependent [K00031; EC 1.1.1.42]
Thit_0797: Superoxide dismutase [K04564; EC 1.15.1.1]
